Lipoprotein biosynthesis (N-acyl transfer) in Nocardioides currus

Class: Protein modification. Proteins placed by automatic annotation (unreviewed entries).

Member: apolipoprotein N-acyltransferase (EC 2.3.1.269). Genes: lnt (C7S10_19955, A0A2R7YSA9), lnt (C7S10_13645, A0A2R7YXL7)
  N-terminal S-1,2-diacyl-sn-glyceryl-L-cysteinyl-[lipoprotein] + a glycerophospholipid = N-acyl-S-1,2-diacyl-sn-glyceryl-L-cysteinyl-[lipoprotein] + a 2-acyl-sn-glycero-3-phospholipid + H(+) [RHEA:48228]
